A KEGG organism pathway
Organism: Skermanella cutis (Prokaryotes > Bacteria > Alphaproteobacteria > Skermanella)
The steps and any description are KEGG's general ones. This genome's genes are matched to them by orthology.

[Reactions]
* Succinate + Quinone => Fumarate + Hydroquinone. Quinone + Succinate <=> Hydroquinone + Fumarate (R02164, EC 1.3.5.1). Catalysed by succinate dehydrogenase flavoprotein subunit: IGS68_14960; succinate dehydrogenase iron-sulfur subunit: IGS68_14965; succinate dehydrogenase cytochrome b subunit: sdhC (IGS68_14950); succinate dehydrogenase membrane anchor subunit: sdhD (IGS68_14955).
* Ubiquinone + NADH + H+ => Ubiquinol + NAD+. Ubiquinone + NADH + H+ + 4 H+ <=> Ubiquinol + NAD+ + 4 H+ (R11945, EC 7.1.1.2). Catalysed by NADH-quinone oxidoreductase subunit A: IGS68_13420; NADH-quinone oxidoreductase subunit B: IGS68_13415; NADH-quinone oxidoreductase subunit C: IGS68_11055, IGS68_13410; NADH-quinone oxidoreductase subunit D: IGS68_11050, IGS68_13405; NADH-quinone oxidoreductase subunit E: nuoE (IGS68_13400); NADH-quinone oxidoreductase subunit F: nuoF (IGS68_13395); NADH-quinone oxidoreductase subunit G: IGS68_13390; NADH-quinone oxidoreductase subunit H: nuoH (IGS68_13385); NADH-quinone oxidoreductase subunit I: nuoI (IGS68_13380); NADH-quinone oxidoreductase subunit J: IGS68_13375; NADH-quinone oxidoreductase subunit K: nuoK (IGS68_13370); NADH-quinone oxidoreductase subunit L: nuoL (IGS68_13365); NADH-quinone oxidoreductase subunit M: IGS68_13360; NADH-quinone oxidoreductase subunit N: nuoN (IGS68_13355).

[Other genes on the map]
* IGS68_03160: NAD(P)/FAD-dependent oxidoreductase [K03885; EC 1.6.5.9]
* petA (IGS68_04230): ubiquinol-cytochrome c reductase iron-sulfur subunit [K00411; EC 7.1.1.8]
* IGS68_04235: cytochrome b N-terminal domain-containing protein [K00410, K00412]
* IGS68_04240: cytochrome c1 [K00413]
* IGS68_02000: protoheme IX farnesyltransferase [K02257; EC 2.5.1.141]
* IGS68_02015: cytochrome c oxidase subunit 3 [K02276; EC 7.1.1.9]
* ctaD (IGS68_01995): cytochrome c oxidase subunit I [K02274; EC 7.1.1.9]
* ctaD (IGS68_10950): cytochrome c oxidase subunit I [K15408; EC 7.1.1.9]
* ctaD (IGS68_16950): cytochrome c oxidase subunit I [K15408; EC 7.1.1.9]
* coxB (IGS68_01990): cytochrome c oxidase subunit II [K02275; EC 7.1.1.9]
* IGS68_10945: c-type cytochrome [K02275; EC 7.1.1.9]
* coxB (IGS68_16955): cytochrome c oxidase subunit II [K02275; EC 7.1.1.9]
* IGS68_02010: cytochrome c oxidase assembly protein [K02258]
* IGS68_01555: COX15/CtaA family protein [K02259; EC 1.17.99.9]
* ccoN (IGS68_00220): cytochrome-c oxidase, cbb3-type subunit I [K00404; EC 7.1.1.9]
* ccoO (IGS68_00225): cytochrome-c oxidase, cbb3-type subunit II [K00405]
* IGS68_00230: cbb3-type cytochrome c oxidase subunit 3 [K00407]
* ccoP (IGS68_00235): cytochrome-c oxidase, cbb3-type subunit III [K00406]
* IGS68_21100: cytochrome ubiquinol oxidase subunit I [K00425; EC 7.1.1.7]
* cydB (IGS68_21105): cytochrome d ubiquinol oxidase subunit II [K00426; EC 7.1.1.7]
* IGS68_00275: cache domain-containing protein [K08738]
* IGS68_00540: cytochrome c family protein [K08738]
* IGS68_01750: cytochrome c family protein [K08738]
* IGS68_02070: c-type cytochrome [K08738]
* IGS68_20850: cytochrome c family protein [K08738]
* IGS68_25665: c-type cytochrome [K08738]
* IGS68_27110: c-type cytochrome [K08738]
* IGS68_23445: F0F1 ATP synthase subunit alpha [K02111; EC 7.1.2.2, 7.2.2.1]
* atpD (IGS68_23435): F0F1 ATP synthase subunit beta [K02112; EC 7.1.2.2, 7.2.2.1]
* IGS68_23440: F0F1 ATP synthase subunit gamma [K02115]
* IGS68_23450: F0F1 ATP synthase subunit delta [K02113]
* IGS68_23430: F0F1 ATP synthase subunit epsilon [K02114]
* IGS68_03545: F0F1 ATP synthase subunit A [K02108]
* IGS68_03530: F0F1 ATP synthase subunit B [K02109]
* IGS68_03535: ATPase [K02109]
* ppa (IGS68_00140): inorganic diphosphatase [K01507; EC 3.6.1.1]
* IGS68_16220: RNA degradosome polyphosphate kinase [K00937; EC 2.7.4.1]
* IGS68_18355: RNA degradosome polyphosphate kinase [K00937; EC 2.7.4.1]
* ppk2 (IGS68_06325): polyphosphate kinase 2 [K22468; EC 2.7.4.34]

Name of this pathway: Oxidative phosphorylation - Skermanella cutis
KEGG pathway skt00190
Class: Metabolism > Energy metabolism

[Modules complete in this genome]
* Cytochrome c oxidase, cbb3-type (M00156)
* NADH:quinone oxidoreductase, prokaryotes (M00144)
* Succinate dehydrogenase, prokaryotes (M00149)
* Cytochrome bc1 complex respiratory unit (M00151)
* Cytochrome c oxidase, prokaryotes (M00155)
